KBase model GCF_001078055.1: Glycerophospholipid metabolism
Organism: Rufibacter radiotolerans
90 reactions and 13 genes.
The model file names no subsystems; reactions are grouped by the subsystem or pathway that their identifiers have in BiGG, VMH, KEGG or MetaCyc, so a group may be only a fragment of its pathway.

- H2O + 1-Acyl-sn-glycero-3-phosphoethanolamine hexadec-9-enoyl <=> H+ + Glycerophosphoethanolamine + hexadecenoate in the cytosol. Lysophospholipase L1 (2-acylglycerophosphoethanolamine, n-C16:1) (periplasm) (EC 3.1.1.5), encoded by TH63_RS10970.
- H2O + 2-Acyl-sn-glycero-3-phosphoethanolamine dodecanoyl <=> H+ + Glycerophosphoethanolamine + ddca in the cytosol. Lysophospholipase L2 (2-acylglycerophosphoethanolamine, n-C12:0) (EC 3.1.1.5), encoded by TH63_RS10970.
- H2O + L-2-Lysophosphatidylethanolamine <=> H+ + Glycerophosphoethanolamine + octadecenoate in the cytosol. Lysophospholipase L1 (2-acylglycerophosphoethanolamine, n-C18:1) (periplasm) (EC 3.1.1.5), encoded by TH63_RS10970.
- H2O + 2-Acyl-sn-glycero-3-phosphoethanolamine (n-C16:0) <=> H+ + Palmitate + Glycerophosphoethanolamine in the cytosol. Lysophospholipase L2 (2-acylglycerophosphoethanolamine, n-C16:0) (EC 3.1.1.5), encoded by TH63_RS10970.
- H2O + 1-hexadecanoyl-sn-glycerol 3-phosphate <=> 2 H+ + Glycerol-3-phosphate + Palmitate in the cytosol. Lysophospholipase L1 (2-acylglycerophosphotidate, n-C16:0) (periplasm) (EC 3.1.1.5), encoded by TH63_RS10970.
- H2O + 2-dodecanoyl-sn-glycerol 3-phosphate <=> 2 H+ + Glycerol-3-phosphate + ddca in the cytosol. Lysophospholipase L2 (2-acylglycerophosphotidate, n-C12:0) (EC 3.1.1.5), encoded by TH63_RS10970.
- H2O + 1-dodecanoyl-sn-glycerol 3-phosphate <=> H+ + Glycerol-3-phosphate + ddca in the cytosol. Lysophospholipase L1 (2-acylglycerophosphotidate, n-C12:0) (periplasm) (EC 3.1.1.5), encoded by TH63_RS10970.
- H2O + 2-octadec-11-enoyl-sn-glycerol 3-phosphate <=> 2 H+ + Glycerol-3-phosphate + octadecenoate in the cytosol. Lysophospholipase L2 (2-acylglycerophosphotidate, n-C18:1) (EC 3.1.1.5), encoded by TH63_RS10970.
- H2O + Glycerophosphoglycerol <=> H+ + Glycerol-3-phosphate + Glycerol in the cytosol. Glycerophosphodiester phosphodiesterase (Glycerophosphoglycerol) (EC 3.1.4.46), encoded by TH63_RS19145 and TH63_RS04430 and TH63_RS14445.
- H2O + 1-octadec-11-enoyl-sn-glycerol 3-phosphate <=> 2 H+ + Glycerol-3-phosphate + octadecenoate in the cytosol. Lysophospholipase L1 (2-acylglycerophosphotidate, n-C18:1) (periplasm) (EC 3.1.1.5), encoded by TH63_RS10970.
- NADP + Glycerol-3-phosphate <=> NADPH + H+ + Glycerone-phosphate in the cytosol. sn-Glycerol-3-phosphate:NADP+ 2-oxidoreductase (EC 1.1.1.94), encoded by TH63_RS07450.
- NAD + Glycerol-3-phosphate <=> NADH + H+ + Glycerone-phosphate in the cytosol. sn-Glycerol-3-phosphate:NAD+ 2-oxidoreductase (EC 1.1.1.8, 1.1.1.94), encoded by TH63_RS07450.
- H+ + Glycerol-3-phosphate + Octadecanoyl-ACP => ACP + 1-octadecanoyl-sn-glycerol 3-phosphate in the cytosol. glycerol-3-phosphate acyltransferase (C18:0) (EC 2.3.1.15), encoded by TH63_RS19570 and TH63_RS05510.
- H2O + 1-octadecanoyl-sn-glycerol 3-phosphate <=> H+ + Glycerol-3-phosphate + ocdca in the cytosol. Lysophospholipase L1 (2-acylglycerophosphotidate, n-C18:0) (periplasm) (EC 3.1.1.5), encoded by TH63_RS10970.
- H2O + 2-octadecanoyl-sn-glycerol 3-phosphate <=> 2 H+ + Glycerol-3-phosphate + ocdca in the cytosol. Lysophospholipase L2 (2-acylglycerophosphotidate, n-C18:0) (EC 3.1.1.5), encoded by TH63_RS10970.
- H2O + 2-hexadec-9-enoyl-sn-glycerol 3-phosphate <=> 2 H+ + Glycerol-3-phosphate + hexadecenoate in the cytosol. Lysophospholipase L2 (2-acylglycerophosphotidate, n-C16:1) (EC 3.1.1.5), encoded by TH63_RS10970.
- Glycerol-3-phosphate + Dodecanoyl-ACP => ACP + 1-dodecanoyl-sn-glycerol 3-phosphate in the cytosol. glycerol-3-phosphate acyltransferase (C12:0) (EC 2.3.1.15), encoded by TH63_RS19570 and TH63_RS05510.
- H+ + Dodecanoyl-ACP + 1-dodecanoyl-sn-glycerol 3-phosphate => ACP + 1,2-didodecanoyl-sn-glycerol 3-phosphate in the cytosol. 1-tetradecanoyl-sn-glycerol 3-phosphate O-acyltransferase (n-C12:0) (EC 2.3.1.51), encoded by TH63_RS14485 and TH63_RS12305.
- CTP + 1,2-didodecanoyl-sn-glycerol 3-phosphate <=> PPi + H+ + CDP-1,2-didodecanoylglycerol in the cytosol. CDP-diacylglycerol synthetase (n-C12:0) (EC 2.7.7.41), encoded by TH63_RS16910.
- L-Serine + CDP-1,2-didodecanoylglycerol => CMP + 2 H+ + phosphatidylserine didodecanoyl in the cytosol. Phosphatidylserine syntase (n-C12:0) (EC 2.7.8.8), encoded by TH63_RS00030.
- 2 H+ + phosphatidylserine didodecanoyl <=> CO2 + phosphatidylethanolamine didodecanoyl in the cytosol. Phosphatidylserine decarboxylase (n-C12:0) (EC 4.1.1.65), encoded by TH63_RS16900.
- ATP + 1,2-Diacyl-sn-glycerol didodecanoyl <=> ADP + 1,2-didodecanoyl-sn-glycerol 3-phosphate in the cytosol. diacylglycerol kinase (n-C12:0) (EC 2.7.1.107), encoded by TH63_RS17795.
- H2O + 2-hexadecanoyl-sn-glycerol 3-phosphate <=> 2 H+ + Glycerol-3-phosphate + Palmitate in the cytosol. Lysophospholipase L2 (2-acylglycerophosphotidate, n-C16:0) (EC 3.1.1.5), encoded by TH63_RS10970.
- Glycerol-3-phosphate + Myristoyl-ACP => ACP + 1-tetradecanoyl-sn-glycerol 3-phosphate in the cytosol. glycerol-3-phosphate acyltransferase (C14:0) (EC 2.3.1.15), encoded by TH63_RS19570 and TH63_RS05510.
- H+ + Myristoyl-ACP + 1-tetradecanoyl-sn-glycerol 3-phosphate => ACP + 1,2-ditetradecanoyl-sn-glycerol 3-phosphate in the cytosol. 1-tetradecanoyl-sn-glycerol 3-phosphate O-acyltransferase (n-C14:0) (EC 2.3.1.51), encoded by TH63_RS14485 and TH63_RS12305.
- CTP + 1,2-ditetradecanoyl-sn-glycerol 3-phosphate <=> PPi + H+ + CDP-1,2-ditetradecanoylglycerol in the cytosol. CDP-diacylglycerol synthetase (n-C14:0) (EC 2.7.7.41), encoded by TH63_RS16910.
- L-Serine + CDP-1,2-ditetradecanoylglycerol => CMP + 2 H+ + phosphatidylserine ditetradecanoyl in the cytosol. Phosphatidylserine syntase (n-C14:0) (EC 2.7.8.8), encoded by TH63_RS00030.
- 2 H+ + phosphatidylserine ditetradecanoyl <=> CO2 + phosphatidylethanolamine ditetradecanoyl in the cytosol. Phosphatidylserine decarboxylase (n-C14:0) (EC 4.1.1.65), encoded by TH63_RS16900.
- ATP + 1,2-Diacyl-sn-glycerol ditetradecanoyl <=> ADP + 1,2-ditetradecanoyl-sn-glycerol 3-phosphate in the cytosol. diacylglycerol kinase (n-C14:0) (EC 2.7.1.107), encoded by TH63_RS17795.
- H2O + 1-tetradecanoyl-sn-glycerol 3-phosphate <=> H+ + Glycerol-3-phosphate + Myristic acid in the cytosol. Lysophospholipase L1 (2-acylglycerophosphotidate, n-C14:0) (periplasm) (EC 3.1.1.5), encoded by TH63_RS10970.
- 2 H+ + Glycerol-3-phosphate + Octadecenoyl-ACP => ACP + 1-octadec-11-enoyl-sn-glycerol 3-phosphate in the cytosol. glycerol-3-phosphate acyltransferase (C18:1) (EC 2.3.1.15), encoded by TH63_RS19570 and TH63_RS05510.
- H+ + Octadecenoyl-ACP + 1-octadec-11-enoyl-sn-glycerol 3-phosphate => ACP + 1,2-dioctadec-11-enoyl-sn-glycerol 3-phosphate in the cytosol. 1-octadec-7-enoyl-sn-glycerol 3-phosphate O-acyltransferase (n-C18:1) (EC 2.3.1.51), encoded by TH63_RS14485 and TH63_RS12305.
- ATP + 1,2-Diacyl-sn-glycerol dioctadec-11-enoyl <=> ADP + 1,2-dioctadec-11-enoyl-sn-glycerol 3-phosphate in the cytosol. diacylglycerol kinase (n-C18:1) (EC 2.7.1.107), encoded by TH63_RS17795.
- CTP + 1,2-dioctadec-11-enoyl-sn-glycerol 3-phosphate <=> PPi + H+ + CDP-1,2-dioctadec-11-enoylglycerol in the cytosol. CDP-diacylglycerol synthetase (n-C18:1) (EC 2.7.7.41), encoded by TH63_RS16910.
- L-Serine + CDP-1,2-dioctadec-11-enoylglycerol => CMP + 2 H+ + phosphatidylserine dioctadec-11-enoyl in the cytosol. Phosphatidylserine syntase (n-C18:1) (EC 2.7.8.8), encoded by TH63_RS00030.
- 2 H+ + phosphatidylserine dioctadec-11-enoyl <=> CO2 + phosphatidylethanolamine dioctadec-11-enoyl in the cytosol. Phosphatidylserine decarboxylase (n-C18:1) (EC 4.1.1.65), encoded by TH63_RS16900.
- H2O + 2-tetradecanoyl-sn-glycerol 3-phosphate <=> 2 H+ + Glycerol-3-phosphate + Myristic acid in the cytosol. Lysophospholipase L2 (2-acylglycerophosphotidate, n-C14:0) (EC 3.1.1.5), encoded by TH63_RS10970.
- 2 H+ + Glycerol-3-phosphate + Tetradecenoyl-ACP => ACP + 1-tetradec-7-enoyl-sn-glycerol 3-phosphate in the cytosol. glycerol-3-phosphate acyltransferase (C14:1) (EC 2.3.1.15), encoded by TH63_RS19570 and TH63_RS05510.
- H2O + 1-tetradec-7-enoyl-sn-glycerol 3-phosphate => 2 H+ + Glycerol-3-phosphate + tetradecenoate in the cytosol. Lysophospholipase L1 (2-acylglycerophosphotidate, n-C14:1) (periplasm) (EC 3.1.1.5), encoded by TH63_RS10970.
- 2 H+ + Glycerol-3-phosphate + Hexadecenoyl-ACP => ACP + 1-hexadec-9-enoyl-sn-glycerol 3-phosphate in the cytosol. glycerol-3-phosphate acyltransferase (C16:1) (EC 2.3.1.15), encoded by TH63_RS19570 and TH63_RS05510.
- H+ + Hexadecenoyl-ACP + 1-hexadec-9-enoyl-sn-glycerol 3-phosphate => ACP + 1,2-dihexadec-9-enoyl-sn-glycerol 3-phosphate in the cytosol. 1-hexadec-7-enoyl-sn-glycerol 3-phosphate O-acyltransferase (n-C16:1) (EC 2.3.1.51), encoded by TH63_RS14485 and TH63_RS12305.
- CTP + 1,2-dihexadec-9-enoyl-sn-glycerol 3-phosphate <=> PPi + H+ + CDP-1,2-dihexadec-9-enoylglycerol in the cytosol. CDP-diacylglycerol synthetase (n-C16:1) (EC 2.7.7.41), encoded by TH63_RS16910.
- L-Serine + CDP-1,2-dihexadec-9-enoylglycerol => CMP + 2 H+ + phosphatidylserine dihexadec-9-enoyl in the cytosol. Phosphatidylserine syntase (n-C16:1) (EC 2.7.8.8), encoded by TH63_RS00030.
- 2 H+ + phosphatidylserine dihexadec-9-enoyl <=> CO2 + phosphatidylethanolamine dihexadec-9enoyl in the cytosol. Phosphatidylserine decarboxylase (n-C16:1) (EC 4.1.1.65), encoded by TH63_RS16900.
- ATP + 1,2-Diacyl-sn-glycerol dihexadec-9-enoyl <=> ADP + 1,2-dihexadec-9-enoyl-sn-glycerol 3-phosphate in the cytosol. diacylglycerol kinase (n-C16:1) (EC 2.7.1.107), encoded by TH63_RS17795.
- H2O + 1-hexadec-9-enoyl-sn-glycerol 3-phosphate <=> 2 H+ + Glycerol-3-phosphate + hexadecenoate in the cytosol. Lysophospholipase L1 (2-acylglycerophosphotidate, n-C16:1) (periplasm) (EC 3.1.1.5), encoded by TH63_RS10970.
- 2 H+ + Glycerol-3-phosphate + Palmitoyl-ACP => ACP + 1-hexadecanoyl-sn-glycerol 3-phosphate in the cytosol. glycerol-3-phosphate acyltransferase (C16:0) (EC 2.3.1.15), encoded by TH63_RS19570 and TH63_RS05510.
- H+ + Palmitoyl-ACP + 1-hexadecanoyl-sn-glycerol 3-phosphate => ACP + 1,2-dihexadecanoyl-sn-glycerol 3-phosphate in the cytosol. 1-hexadecanoyl-sn-glycerol 3-phosphate O-acyltransferase (n-C16:0) (EC 2.3.1.51), encoded by TH63_RS14485 and TH63_RS12305.
- ATP + 1,2-Diacyl-sn-glycerol dihexadecanoyl <=> ADP + 1,2-dihexadecanoyl-sn-glycerol 3-phosphate in the cytosol. diacylglycerol kinase (n-C16:0) (EC 2.7.1.107), encoded by TH63_RS17795.
- CTP + 1,2-dihexadecanoyl-sn-glycerol 3-phosphate <=> PPi + H+ + CDP-1,2-dihexadecanoylglycerol in the cytosol. CDP-diacylglycerol synthetase (n-C16:0) (EC 2.7.7.41), encoded by TH63_RS16910.
- L-Serine + CDP-1,2-dihexadecanoylglycerol => CMP + 2 H+ + phosphatidylserine dihexadecanoyl in the cytosol. Phosphatidylserine syntase (n-C16:0) (EC 2.7.8.8), encoded by TH63_RS00030.
- 2 H+ + phosphatidylserine dihexadecanoyl <=> CO2 + phosphatidylethanolamine dihexadecanoyl in the cytosol. Phosphatidylserine decarboxylase (n-C16:0) (EC 4.1.1.65), encoded by TH63_RS16900.
- H2O + 1-Acyl-sn-glycero-3-phosphoglycerol hexadec-9-enoyl <=> H+ + Glycerophosphoglycerol + hexadecenoate in the cytosol. Lysophospholipase L1 (2-acylglycerophosphoglycerol, n-C16:1) (periplasm) (EC 3.1.1.5), encoded by TH63_RS10970.
- H2O + 2-Acyl-sn-glycero-3-phosphoglycerol dodecanoyl <=> H+ + ddca + Glycerophosphoglycerol in the cytosol. Lysophospholipase L2 (2-acylglycerophosphoglycerol, n-C12:0) (EC 3.1.1.5), encoded by TH63_RS10970.
- H2O + 1-Acyl-sn-glycero-3-phosphoethanolamine dodecanoyl <=> H+ + Glycerophosphoethanolamine + ddca in the cytosol. Lysophospholipase L1 (2-acylglycerophosphoethanolamine, n-C12:0) (periplasm) (EC 3.1.1.5), encoded by TH63_RS10970.
- H2O + 2-Acyl-sn-glycero-3-phosphoethanolamine octadec-11-enoyl <=> H+ + Glycerophosphoethanolamine + octadecenoate in the cytosol. Lysophospholipase L2 (2-acylglycerophosphoethanolamine, n-C18:1) (EC 3.1.1.5), encoded by TH63_RS10970.
- H2O + 2-Acyl-sn-glycero-3-phosphoethanolamine tetradecanoyl <=> H+ + Glycerophosphoethanolamine + Myristic acid in the cytosol. Lysophospholipase L2 (2-acylglycerophosphoethanolamine, n-C14:0) (EC 3.1.1.5), encoded by TH63_RS10970.
- H2O + 2-Acyl-sn-glycero-3-phosphoethanolamine (n-C18:0) <=> H+ + Glycerophosphoethanolamine + ocdca in the cytosol. Lysophospholipase L2 (2-acylglycerophosphoethanolamine, n-C18:0) (EC 3.1.1.5), encoded by TH63_RS10970.
- H2O + 1-Acyl-sn-glycero-3-phosphoethanolamine tetradecanoyl <=> H+ + Glycerophosphoethanolamine + Myristic acid in the cytosol. Lysophospholipase L1 (2-acylglycerophosphoethanolamine, n-C14:0) (periplasm) (EC 3.1.1.5), encoded by TH63_RS10970.
- H2O + Glycerophosphoethanolamine => H+ + Glycerol-3-phosphate + Aminoethanol in the cytosol. sn-Glycero-3-phosphoethanolamine glycerophosphohydrolase (EC 3.1.4.2, 3.1.4.46), encoded by TH63_RS19145 and TH63_RS04430 and TH63_RS14445.
- H2O + 1-Acyl-sn-glycero-3-phosphoethanolamine hexadecanoyl <=> H+ + Palmitate + Glycerophosphoethanolamine in the cytosol. Lysophospholipase L1 (2-acylglycerophosphoethanolamine, n-C16:0) (periplasm) (EC 3.1.1.5), encoded by TH63_RS10970.
- H2O + 1-Acyl-sn-glycero-3-phosphoglycerol hexadecanoyl <=> H+ + Palmitate + Glycerophosphoglycerol in the cytosol. Lysophospholipase L1 (2-acylglycerophosphoglycerol, n-C16:0) (periplasm) (EC 3.1.1.5), encoded by TH63_RS10970.
- H2O + 2-Acyl-sn-glycero-3-phosphoglycerol hexadecanoyl <=> H+ + Palmitate + Glycerophosphoglycerol in the cytosol. Lysophospholipase L2 (2-acylglycerophosphoglycerol, n-C16:0) (EC 3.1.1.5), encoded by TH63_RS10970.
- H2O + 1-Acyl-sn-glycero-3-phosphoglycerol octadecanoyl <=> H+ + ocdca + Glycerophosphoglycerol in the cytosol. Lysophospholipase L1 (2-acylglycerophosphoglycerol, n-C18:0) (periplasm) (EC 3.1.1.5), encoded by TH63_RS10970.
- H2O + 2-Acyl-sn-glycero-3-phosphoglycerol octadecanoyl <=> H+ + ocdca + Glycerophosphoglycerol in the cytosol. Lysophospholipase L2 (2-acylglycerophosphoglycerol, n-C18:0) (EC 3.1.1.5), encoded by TH63_RS10970.
- H+ + ocdca + 1-Acyl-sn-glycero-3-phosphoglycerol octadecanoyl => H2O + Phosphatidylglycerol dioctadecanoyl in the cytosol. Phospholipase A2 (phosphatidylglycerol, n-C18:0) (periplasm) (EC 3.1.1.4), no gene assigned.
- H2O + 1-Acyl-sn-glycero-3-phosphoglycerol tetradec-7-enoyl <=> H+ + Glycerophosphoglycerol + tetradecenoate in the cytosol. Lysophospholipase L1 (2-acylglycerophosphoglycerol, n-C14:1) (periplasm) (EC 3.1.1.5), encoded by TH63_RS10970.
- H2O + 2-Acyl-sn-glycero-3-phosphoglycerol tetradecanoyl <=> H+ + Glycerophosphoglycerol + Myristic acid in the cytosol. Lysophospholipase L2 (2-acylglycerophosphoglycerol, n-C14:0) (EC 3.1.1.5), encoded by TH63_RS10970.
- H2O + 2-Acyl-sn-glycero-3-phosphoglycerol octadec-11-enoyl <=> H+ + Glycerophosphoglycerol + octadecenoate in the cytosol. Lysophospholipase L2 (2-acylglycerophosphoglycerol, n-C18:1) (EC 3.1.1.5), encoded by TH63_RS10970.
- H2O + 1-Acyl-sn-glycero-3-phosphoglycerol dodecanoyl <=> H+ + ddca + Glycerophosphoglycerol in the cytosol. Lysophospholipase L1 (2-acylglycerophosphoglycerol, n-C12:0) (periplasm) (EC 3.1.1.5), encoded by TH63_RS10970.
- H2O + 1-Acyl-sn-glycero-3-phosphoglycerol tetradecanoyl <=> H+ + Glycerophosphoglycerol + Myristic acid in the cytosol. Lysophospholipase L1 (2-acylglycerophosphoglycerol, n-C14:0) (periplasm) (EC 3.1.1.5), encoded by TH63_RS10970.
- H2O + 1-Acyl-sn-glycero-3-phosphoglycerol octadec-11-enoyl <=> H+ + Glycerophosphoglycerol + octadecenoate in the cytosol. Lysophospholipase L1 (2-acylglycerophosphoglycerol, n-C18:1) (periplasm) (EC 3.1.1.5), encoded by TH63_RS10970.
- H2O + 2-Acyl-sn-glycero-3-phosphoglycerol hexadec-9-enoyl <=> H+ + Glycerophosphoglycerol + hexadecenoate in the cytosol. Lysophospholipase L2 (2-acylglycerophosphoglycerol, n-C16:1) (EC 3.1.1.5), encoded by TH63_RS10970.
- H2O + 2-Acyl-sn-glycero-3-phosphoethanolamine hexadec-9-enoyl <=> H+ + Glycerophosphoethanolamine + hexadecenoate in the cytosol. Lysophospholipase L2 (2-acylglycerophosphoethanolamine, n-C16:1) (EC 3.1.1.5), encoded by TH63_RS10970.
- H2O + 1-Acyl-sn-glycero-3-phosphoethanolamine tetradec-7-enoyl <=> H+ + Glycerophosphoethanolamine + tetradecenoate in the cytosol. Lysophospholipase L1 (2-acylglycerophosphoethanolamine, n-C14:1) (periplasm) (EC 3.1.1.5), encoded by TH63_RS10970.
- H+ + Tetradecenoyl-ACP + 1-tetradec-7-enoyl-sn-glycerol 3-phosphate => ACP + 1,2-ditetradec-7-enoyl-sn-glycerol 3-phosphate in the cytosol. 1-tetradec-7-enoyl-sn-glycerol 3-phosphate O-acyltransferase (n-C14:1) (EC 2.3.1.51), encoded by TH63_RS14485 and TH63_RS12305.
- ATP + 1,2-Diacyl-sn-glycerol ditetradec-7-enoyl <=> ADP + 1,2-ditetradec-7-enoyl-sn-glycerol 3-phosphate in the cytosol. diacylglycerol kinase (n-C14:1) (EC 2.7.1.107), encoded by TH63_RS17795.
- CTP + 1,2-ditetradec-7-enoyl-sn-glycerol 3-phosphate <=> PPi + H+ + CDP-1,2-ditetradec-7-enoylglycerol in the cytosol. CDP-diacylglycerol synthetase (n-C14:1) (EC 2.7.7.41), encoded by TH63_RS16910.
- L-Serine + CDP-1,2-ditetradec-7-enoylglycerol => CMP + 2 H+ + phosphatidylserine ditetradec-7-enoyl in the cytosol. Phosphatidylserine syntase (n-C14:1) (EC 2.7.8.8), encoded by TH63_RS00030.
- 2 H+ + phosphatidylserine ditetradec-7-enoyl <=> CO2 + phosphatidylethanolamine ditetradec-7-enoyl in the cytosol. Phosphatidylserine decarboxylase (n-C14:1) (EC 4.1.1.65), encoded by TH63_RS16900.
- 2 H+ + Octadecanoyl-ACP + 1-octadecanoyl-sn-glycerol 3-phosphate => ACP + 1,2-dioctadecanoyl-sn-glycerol 3-phosphate in the cytosol. 1-octadecanoyl-sn-glycerol 3-phosphate O-acyltransferase (n-C18:0) (EC 2.3.1.51), encoded by TH63_RS14485 and TH63_RS12305.
- CTP + 1,2-dioctadecanoyl-sn-glycerol 3-phosphate <=> PPi + H+ + CDP-1,2-dioctadecanoylglycerol in the cytosol. CDP-diacylglycerol synthetase (n-C18:0) (EC 2.7.7.41), encoded by TH63_RS16910.
- L-Serine + CDP-1,2-dioctadecanoylglycerol => CMP + 2 H+ + phosphatidylserine dioctadecanoyl in the cytosol. Phosphatidylserine syntase (n-C18:0) (EC 2.7.8.8), encoded by TH63_RS00030.
- 2 H+ + phosphatidylserine dioctadecanoyl <=> CO2 + phosphatidylethanolamine dioctadecanoyl in the cytosol. Phosphatidylserine decarboxylase (n-C18:0) (EC 4.1.1.65), encoded by TH63_RS16900.
- ATP + 1,2-Diacyl-sn-glycerol dioctadecanoyl <=> ADP + 1,2-dioctadecanoyl-sn-glycerol 3-phosphate in the cytosol. diacylglycerol kinase (n-C18:0) (EC 2.7.1.107), encoded by TH63_RS17795.
- H2O + Glycerophosphocholine => H+ + Glycerol-3-phosphate + Choline in the cytosol. sn-Glycero-3-phosphocholine glycerophosphohydrolase (EC 3.1.4.2, 3.1.4.46), encoded by TH63_RS19145 and TH63_RS04430 and TH63_RS14445.
- H2O + 2-Acyl-sn-glycero-3-phosphoglycerol tetradec-7-enoyl => H+ + Glycerophosphoglycerol + tetradecenoate in the cytosol. Lysophospholipase L2 (2-acylglycerophosphoglycerol, n-C14:1) (EC 3.1.1.5), encoded by TH63_RS10970.
- H2O + 2-Acyl-sn-glycero-3-phosphoethanolamine tetradec-7-enoyl => H+ + Glycerophosphoethanolamine + tetradecenoate in the cytosol. Lysophospholipase L2 (2-acylglycerophosphoethanolamine, n-C14:1) (EC 3.1.1.5), encoded by TH63_RS10970.
- H2O + H+ + L-2-Lysophosphatidylethanolamine => Glycerophosphoethanolamine + ocdca in the cytosol. Lysophospholipase L1 (2-acylglycerophosphoethanolamine, n-C18:0) (periplasm) (EC 3.1.1.5), encoded by TH63_RS10970.
- H2O + 2-tetradec-7-enoyl-sn-glycerol 3-phosphate => 2 H+ + Glycerol-3-phosphate + tetradecenoate in the cytosol. Lysophospholipase L2 (2-acylglycerophosphotidate, n-C14:1) (EC 3.1.1.5), encoded by TH63_RS10970.